Organism: Saccharum spontaneum
Source: MapMan bin assignment (PLAZA 5.0)

Genes assigned to this bin (7):
Sspon.02G0048570-1C Sspon.02G0048570-2D Sspon.04G0016920-2B Sspon.04G0016920-3C Sspon.04G0016920-4D Sspon.04G0016920-5P Sspon.08G0028430-1D

MapMan bin: Protein modification > phosphorylation > protein serine/threonine phosphatase superfamily > PPM/PP2C Mn/Mg-dependent phosphatase families > clade I phosphatase
Identifier: 18.4.25.2.9
Parent bin: Protein modification > phosphorylation > protein serine/threonine phosphatase superfamily > PPM/PP2C Mn/Mg-dependent phosphatase families
